Urea degradation in Hymenobacter polaris

Class: Nitrogen metabolism. Proteins placed by automatic annotation (unreviewed entries).

Sub-pathway: CO(2) and NH(3) from urea (urease route)
Step 1 of 1: urease (EC 3.5.1.5). Genes: ureC (HHL22_10045, A0A7Y0ADW1), ureB (HHL22_10055, A0A7Y0FM76)
  urea + 2 H2O + H(+) = hydrogencarbonate + 2 NH4(+) [RHEA:20557]
